# Biosynthesis of unsaturated fatty acids - Erythrobacter aureus
KEGG pathway err01040
Organism: Erythrobacter aureus (Prokaryotes > Bacteria > Alphaproteobacteria > Erythrobacter)
Projected from a reference pathway through KEGG orthologs, so not all of it need apply to this organism.
Only part of this genome's gene assignments is listed here.
Class: Metabolism > Lipid metabolism

Reactions:
Palmitoyl-CoA => Hexadecanoic acid. Palmitoyl-CoA + H2O <=> CoA + Hexadecanoic acid (R01274, EC 3.1.2.2, 3.1.2.20, 3.1.2.-). Catalysed by acyl-CoA thioesterase I: DVR09_12820; acyl-CoA thioesterase II: DVR09_06955.
